One subsystem of Path2Models BMID000000142229, a genome-scale metabolic model of Marinobacter sp. BSs20148: 5 reactions and 3 genes.
The model assigns no subsystems; reactions are grouped by the KEGG pathway of their KEGG reaction, so a group may be only a fragment of its pathway. Arrows are two-way because the pipeline did not curate directions.

1. 1-Acyl-glycerone-3-phosphate:long-chain-alcohol O-3-phospho-2-oxopropanyltransferase, EC 2.5.1.26
   1-acylglycerone 3-phosphate + fatty alcohol <-> Long-chain acid anion + O-alkylglycerone phosphate  (intracellular)
   Genes: MRBBS_1834 or MRBBS_1835

2. Plasmanylcholine 2-acylhydrolase, EC 3.1.1.4
   1-alkyl-sn-glycero-3-phosphocholine + fatty acid anion <-> 2-acyl-1-alkyl-sn-glycero-3-phosphocholine + H2O  (intracellular)
   Genes: MRBBS_0471

3. Acyl-CoA:1-alkyl-sn-glycero-3-phosphocholine O-acyltransferase, EC 2.3.1.23, 2.3.1.63
   1-alkyl-sn-glycero-3-phosphocholine + acyl-CoA <-> CoA + 2-acyl-1-alkyl-sn-glycero-3-phosphocholine  (intracellular)
   Genes: MRBBS_0471

4. Plasmenylethanolamine 2-acylhydrolase, EC 3.1.1.4
   1-(alk-1-enyl)-sn-glycero-3-phosphoethanolamine + fatty acid anion <-> 1-(alk-1-enyl)-2-acyl-sn-glycero-3-phosphoethanolamine + H2O  (intracellular)
   Genes: MRBBS_0471

5. Acyl-CoA:1-alkenylglycerophosphoethanolamine O-acyltransferase, EC 2.3.1.121
   CoA + 1-(alk-1-enyl)-2-acyl-sn-glycero-3-phosphoethanolamine <-> acyl-CoA + 1-(alk-1-enyl)-sn-glycero-3-phosphoethanolamine  (intracellular)
   Genes: MRBBS_0471

Genes: MRBBS_1834, MRBBS_1835, MRBBS_0471

Subsystem: Ether lipid metabolism